Organism: Manihot esculenta
Source: MapMan bin assignment (MapMan store resource 540)

Sulfate transporter (17):
- LOC110600270 (sulfate transporter 1.2)
- LOC110600817 (probable sulfate transporter 3.3)
- LOC110602189 (sulfate transporter 3.1)
- LOC110603165 (probable sulfate transporter 3.5)
- LOC110604050 (low affinity sulfate transporter 3)
- LOC110605823 (low affinity sulfate transporter 3)
- LOC110605919 (sulfate transporter 1.2)
- LOC110609436 (sulfate transporter 1.3)
- LOC110610632 (sulfate transporter 3.1)
- LOC110613548 (probable sulfate transporter 3.4)
- LOC110616031 (sulfate transporter 3.1)
- LOC110619258 (sulfate transporter 4.1, chloroplastic)
- LOC110624487 (sulfate transporter 4.1, chloroplastic)
- LOC110625816 (probable sulfate transporter 3.4)
- LOC110627787 (low affinity sulfate transporter 3)
- manes.03g066400
- manes.17g078000

Molybdate transporter (3):
LOC110626146, LOC110626875, manes.11g049800

MapMan bin: Solute transport > carrier-mediated transport > APC superfamily > SulP family
Identifier: 24.2.3.1
Parent bin: Solute transport > carrier-mediated transport > APC superfamily
Child terms with annotated genes: Solute transport > carrier-mediated transport > APC superfamily > SulP family > sulfate transporter (SULTR) (17); Solute transport > carrier-mediated transport > APC superfamily > SulP family > molybdate transporter (MOT) (3)
